Organism: Pipra filicauda. Proteins placed by automatic annotation (unreviewed entries).

Sub-pathway: serotonin from L-tryptophan
Step 1 of 2: tryptophan 5-monooxygenase (EC 1.14.16.4). Genes: TPH2 (A0A6J2GR60), TPH1 (A0A7R5K9P0)
  (6R)-L-erythro-5,6,7,8-tetrahydrobiopterin + L-tryptophan + O2 = 5-hydroxy-L-tryptophan + (4aS,6R)-4a-hydroxy-L-erythro-5,6,7,8-tetrahydrobiopterin [RHEA:16709]

Pathway: serotonin biosynthesis (aromatic compound metabolism) in Pipra filicauda.
